Riboflavin biosynthesis in Arundinibacter roseus

Class: Cofactor biosynthesis. Proteins placed by automatic annotation (unreviewed entries).

Sub-pathway: 2-hydroxy-3-oxobutyl phosphate from D-ribulose 5-phosphate
Step 1 of 1: 3,4-dihydroxy-2-butanone-4-phosphate synthase (EC 4.1.99.12); GTP cyclohydrolase II (EC 3.5.4.25). Genes: ribBA (EZE20_15680, A0A4R4K7V2)
  D-ribulose 5-phosphate = (2S)-2-hydroxy-3-oxobutyl phosphate + formate + H(+) [RHEA:18457]
  GTP + 4 H2O = 2,5-diamino-6-hydroxy-4-(5-phosphoribosylamino)-pyrimidine + formate + 2 phosphate + 3 H(+) [RHEA:23704]

Sub-pathway: 5-amino-6-(D-ribitylamino)uracil from GTP
Step 2 of 4: diaminohydroxyphosphoribosylaminopyrimidine deaminase (EC 3.5.4.26); 5-amino-6-(5-phosphoribosylamino)uracil reductase (EC 1.1.1.193). Genes: ribD (EZE20_14180, A0A4R4K8P2)
  2,5-diamino-6-hydroxy-4-(5-phosphoribosylamino)-pyrimidine + H2O + H(+) = 5-amino-6-(5-phospho-D-ribosylamino)uracil + NH4(+) [RHEA:21868]
  5-amino-6-(5-phospho-D-ribitylamino)uracil + NADP(+) = 5-amino-6-(5-phospho-D-ribosylamino)uracil + NADPH + H(+) [RHEA:17845]

Sub-pathway: riboflavin from 2-hydroxy-3-oxobutyl phosphate and 5-amino-6-(D-ribitylamino)uracil
Step 1 of 2: 6,7-dimethyl-8-ribityllumazine synthase (EC 2.5.1.78). Genes: ribH (EZE20_22490, A0A4R4JWF3)
  (2S)-2-hydroxy-3-oxobutyl phosphate + 5-amino-6-(D-ribitylamino)uracil = 6,7-dimethyl-8-(1-D-ribityl)lumazine + phosphate + 2 H2O + H(+) [RHEA:26152]
